ecModel_batch_improved (Yeast-Species-GEMs, ec_Tetrapisispora_phaffii_GEM): Reactions with no subsystem (part 6 of 19)
Organism: Tetrapisispora phaffii
3457 reactions and 612 genes.

913. NADPH transport, cytoplasm-lipid particle (r_3583)
   NADPH [cytoplasm] → NADPH [lipid particle]

914. ATP transport, cytoplasm-lipid particle (r_3585)
   ATP [cytoplasm] → ATP [lipid particle]

915. AMP transport, cytoplasm-lipid particle (r_3586)
   AMP [cytoplasm] → AMP [lipid particle]

916. diphosphate transport, cytoplasm-lipid particle (r_3587)
   diphosphate [cytoplasm] → diphosphate [lipid particle]

917. H2O transport, cytoplasm-lipid particle (r_3596)
   H2O [cytoplasm] → H2O [lipid particle]

918. ATP transport, cytoplasm-cell envelope (r_3601)
   ATP [cytoplasm] → ATP [cell envelope]

919. ADP transport, cytoplasm-cell envelope (r_3602)
   ADP [cytoplasm] → ADP [cell envelope]

920. H+ transport, cytoplasm-cell envelope (r_3603)
   H+ [cytoplasm] → H+ [cell envelope]

921. phosphate transport, cytoplasm-cell envelope (r_3605)
   phosphate [cytoplasm] → phosphate [cell envelope]
   Genes: G8BU69_TETPH or G8BPU2_TETPH or G8BXB7_TETPH or G8BQX0_TETPH or G8BWH0_TETPH

922. H2O transport, cytoplasm-vacuolar membrane (r_3648)
   H2O [cytoplasm] → H2O [vacuolar membrane]

923. phosphate transport, cytoplasm-vacuolar membrane (r_3649)
   phosphate [cytoplasm] → phosphate [vacuolar membrane]
   Genes: G8BU69_TETPH or G8BPU2_TETPH or G8BWH0_TETPH

924. H+ transport, cytoplasm-vacuolar membrane (r_3650)
   H+ [cytoplasm] → H+ [vacuolar membrane]

925. ATP transport, cytoplasm-vacuolar membrane (r_3651)
   ATP [cytoplasm] → ATP [vacuolar membrane]

926. ADP transport, cytoplasm-vacuolar membrane (r_3652)
   ADP [cytoplasm] → ADP [vacuolar membrane]

927. carbon dioxide transport, cytoplasm-vacuolar membrane (r_3653)
   CO2 [cytoplasm] → CO2 [vacuolar membrane]

928. H2O transport, cytoplasm-Golgi membrane (r_3662)
   H2O [cytoplasm] → H2O [Golgi membrane]

929. phosphate transport, cytoplasm-Golgi membrane (r_3663)
   phosphate [cytoplasm] → phosphate [Golgi membrane]

930. H+ transport, cytoplasm-Golgi membrane (r_3664)
   H+ [cytoplasm] → H+ [Golgi membrane]

931. carbon dioxide transport, cytoplasm-Golgi membrane (r_3665)
   CO2 [cytoplasm] → CO2 [Golgi membrane]

932. ATP transport, cytoplasm-Golgi membrane (r_3666)
   ATP [cytoplasm] → ATP [Golgi membrane]

933. ADP transport, cytoplasm-Golgi membrane (r_3667)
   ADP [cytoplasm] → ADP [Golgi membrane]

934. H2O transport, cytoplasm-mitochondrial membrane (r_3668)
   H2O [cytoplasm] → H2O [mitochondrial membrane]

935. carbon dioxide transport, cytoplasm-mitochondrial membrane (r_3669)
   CO2 [cytoplasm] → CO2 [mitochondrial membrane]

936. coenzyme A transport, mitochondrial membrane-cytoplasm (r_3680)
   CoA [mitochondrial membrane] → CoA [cytoplasm]
   Genes: G8BWA9_TETPH

937. phosphate transport, ER-ER membrane (r_3940)
   phosphate [endoplasmic reticulum] → phosphate [endoplasmic reticulum membrane]

938. H+ transport, mitochondrion-mitochondrial membrane (r_3957)
   H+ [mitochondrion] → H+ [mitochondrial membrane]

939. CMP transport, mitochondrion-mitochondrial membrane (r_3959)
   CMP [mitochondrion] → CMP [mitochondrial membrane]
   Genes: G8C050_TETPH

940. phosphate transport, mitochondrion-mitochondrial membrane (r_3961)
   phosphate [mitochondrion] → phosphate [mitochondrial membrane]
   Genes: G8BR98_TETPH or G8BUR0_TETPH

941. diphosphate transport, mitochondrion-mitochondrial membrane (r_3962)
   diphosphate [mitochondrion] → diphosphate [mitochondrial membrane]

942. non-growth associated maintenance reaction (r_4046)
   ATP + H2O → ADP + H+ + phosphate  (cytoplasm)

943. phytosphingosine [endoplasmic reticulum] SLIME rxn (r_4076)
   phytosphingosine [endoplasmic reticulum] → 0.317513 long-chain base backbone [endoplasmic reticulum] + 0.284483 C18:0 chain [cytoplasm]
   Note: NOTES: pseudo-reaction part of the SLIMEr formalism (PR #112); units in mg/gDWh

944. long-chain base transport (r_4055)
   long-chain base backbone [endoplasmic reticulum] → long-chain base backbone [cytoplasm]
   Note: NOTES: pseudo-reaction part of the SLIMEr formalism (PR #112); units in mg/gDWh

945. phytosphingosine 1-phosphate [endoplasmic reticulum] SLIME rxn (r_4077)
   phytosphingosine 1-phosphate [endoplasmic reticulum] → 0.397493 long-chain base phosphate backbone [endoplasmic reticulum] + 0.284483 C18:0 chain [cytoplasm]
   Note: NOTES: pseudo-reaction part of the SLIMEr formalism (PR #112); units in mg/gDWh

946. long-chain base phosphate transport (r_4056)
   long-chain base phosphate backbone [endoplasmic reticulum] → long-chain base phosphate backbone [cytoplasm]
   Note: NOTES: pseudo-reaction part of the SLIMEr formalism (PR #112); units in mg/gDWh

947. sphinganine [endoplasmic reticulum] SLIME rxn (r_4078)
   sphinganine [endoplasmic reticulum] → 0.302521 long-chain base backbone [endoplasmic reticulum] + 0.284483 C18:0 chain [cytoplasm]
   Note: NOTES: pseudo-reaction part of the SLIMEr formalism (PR #112); units in mg/gDWh

948. sphinganine 1-phosphate [endoplasmic reticulum] SLIME rxn (r_4079)
   sphinganine 1-phosphate [endoplasmic reticulum] → 0.380485 long-chain base phosphate backbone [endoplasmic reticulum] + 0.284483 C18:0 chain [cytoplasm]
   Note: NOTES: pseudo-reaction part of the SLIMEr formalism (PR #112); units in mg/gDWh

949. phosphatidylglycerol (1-16:0, 2-16:1) [mitochondrial membrane] SLIME rxn (r_4098)
   phosphatidylglycerol (1-16:0, 2-16:1) [mitochondrial membrane] → 0.720965 phosphatidylglycerol backbone [mitochondrial membrane] + 0.256429 C16:0 chain [cytoplasm] + 0.254413 C16:1 chain [cytoplasm]
   Note: NOTES: pseudo-reaction part of the SLIMEr formalism (PR #112); units in mg/gDWh

950. phosphatidylglycerol transport (r_4060)
   phosphatidylglycerol backbone [mitochondrial membrane] → phosphatidylglycerol backbone [cytoplasm]
   Note: NOTES: pseudo-reaction part of the SLIMEr formalism (PR #112); units in mg/gDWh

951. phosphatidylglycerol (1-16:1, 2-16:1) [mitochondrial membrane] SLIME rxn (r_4099)
   phosphatidylglycerol (1-16:1, 2-16:1) [mitochondrial membrane] → 0.71895 phosphatidylglycerol backbone [mitochondrial membrane] + 0.508826 C16:1 chain [cytoplasm]
   Note: NOTES: pseudo-reaction part of the SLIMEr formalism (PR #112); units in mg/gDWh

952. phosphatidylglycerol (1-18:0, 2-16:1) [mitochondrial membrane] SLIME rxn (r_4100)
   phosphatidylglycerol (1-18:0, 2-16:1) [mitochondrial membrane] → 0.749019 phosphatidylglycerol backbone [mitochondrial membrane] + 0.254413 C16:1 chain [cytoplasm] + 0.284483 C18:0 chain [cytoplasm]
   Note: NOTES: pseudo-reaction part of the SLIMEr formalism (PR #112); units in mg/gDWh

953. phosphatidylglycerol (1-18:1, 2-16:1) [mitochondrial membrane] SLIME rxn (r_4101)
   phosphatidylglycerol (1-18:1, 2-16:1) [mitochondrial membrane] → 0.747003 phosphatidylglycerol backbone [mitochondrial membrane] + 0.254413 C16:1 chain [cytoplasm] + 0.282467 C18:1 chain [cytoplasm]
   Note: NOTES: pseudo-reaction part of the SLIMEr formalism (PR #112); units in mg/gDWh

954. phosphatidylglycerol (1-16:0, 2-18:1) [mitochondrial membrane] SLIME rxn (r_4102)
   phosphatidylglycerol (1-16:0, 2-18:1) [mitochondrial membrane] → 0.749019 phosphatidylglycerol backbone [mitochondrial membrane] + 0.256429 C16:0 chain [cytoplasm] + 0.282467 C18:1 chain [cytoplasm]
   Note: NOTES: pseudo-reaction part of the SLIMEr formalism (PR #112); units in mg/gDWh

955. phosphatidylglycerol (1-16:1, 2-18:1) [mitochondrial membrane] SLIME rxn (r_4103)
   phosphatidylglycerol (1-16:1, 2-18:1) [mitochondrial membrane] → 0.747003 phosphatidylglycerol backbone [mitochondrial membrane] + 0.254413 C16:1 chain [cytoplasm] + 0.282467 C18:1 chain [cytoplasm]
   Note: NOTES: pseudo-reaction part of the SLIMEr formalism (PR #112); units in mg/gDWh

956. cardiolipin (1-16:0, 2-16:1, 3-16:0, 4-16:1) [mitochondrial membrane] SLIME rxn (r_4104)
   cardiolipin (1-16:0, 2-16:1, 3-16:0, 4-16:1) [mitochondrial membrane] → 1.35185 cardiolipin backbone [mitochondrial membrane] + 0.512858 C16:0 chain [cytoplasm] + 0.508826 C16:1 chain [cytoplasm]
   Note: NOTES: pseudo-reaction part of the SLIMEr formalism (PR #112); units in mg/gDWh

957. cardiolipin transport (r_4061)
   cardiolipin backbone [mitochondrial membrane] → cardiolipin backbone [cytoplasm]
   Note: NOTES: pseudo-reaction part of the SLIMEr formalism (PR #112); units in mg/gDWh

958. cardiolipin (1-16:0, 2-16:1, 3-16:1, 4-16:1) [mitochondrial membrane] SLIME rxn (r_4105)
   cardiolipin (1-16:0, 2-16:1, 3-16:1, 4-16:1) [mitochondrial membrane] → 1.34782 cardiolipin backbone [mitochondrial membrane] + 0.256429 C16:0 chain [cytoplasm] + 0.763239 C16:1 chain [cytoplasm]
   Note: NOTES: pseudo-reaction part of the SLIMEr formalism (PR #112); units in mg/gDWh

959. cardiolipin (1-16:0, 2-16:1, 3-18:0, 4-16:1) [mitochondrial membrane] SLIME rxn (r_4106)
   cardiolipin (1-16:0, 2-16:1, 3-18:0, 4-16:1) [mitochondrial membrane] → 1.37991 cardiolipin backbone [mitochondrial membrane] + 0.256429 C16:0 chain [cytoplasm] + 0.508826 C16:1 chain [cytoplasm] + 0.284483 C18:0 chain [cytoplasm]
   Note: NOTES: pseudo-reaction part of the SLIMEr formalism (PR #112); units in mg/gDWh

960. cardiolipin (1-16:0, 2-16:1, 3-18:1, 4-16:1) [mitochondrial membrane] SLIME rxn (r_4107)
   cardiolipin (1-16:0, 2-16:1, 3-18:1, 4-16:1) [mitochondrial membrane] → 1.37587 cardiolipin backbone [mitochondrial membrane] + 0.256429 C16:0 chain [cytoplasm] + 0.508826 C16:1 chain [cytoplasm] + 0.282467 C18:1 chain [cytoplasm]
   Note: NOTES: pseudo-reaction part of the SLIMEr formalism (PR #112); units in mg/gDWh

961. cardiolipin (1-16:0, 2-16:1, 3-16:0, 4-18:1) [mitochondrial membrane] SLIME rxn (r_4108)
   cardiolipin (1-16:0, 2-16:1, 3-16:0, 4-18:1) [mitochondrial membrane] → 1.37991 cardiolipin backbone [mitochondrial membrane] + 0.512858 C16:0 chain [cytoplasm] + 0.254413 C16:1 chain [cytoplasm] + 0.282467 C18:1 chain [cytoplasm]
   Note: NOTES: pseudo-reaction part of the SLIMEr formalism (PR #112); units in mg/gDWh

962. cardiolipin (1-16:0, 2-16:1, 3-16:1, 4-18:1) [mitochondrial membrane] SLIME rxn (r_4109)
   cardiolipin (1-16:0, 2-16:1, 3-16:1, 4-18:1) [mitochondrial membrane] → 1.37587 cardiolipin backbone [mitochondrial membrane] + 0.256429 C16:0 chain [cytoplasm] + 0.508826 C16:1 chain [cytoplasm] + 0.282467 C18:1 chain [cytoplasm]
   Note: NOTES: pseudo-reaction part of the SLIMEr formalism (PR #112); units in mg/gDWh

963. cardiolipin (1-16:1, 2-16:1, 3-16:0, 4-16:1) [mitochondrial membrane] SLIME rxn (r_4110)
   cardiolipin (1-16:1, 2-16:1, 3-16:0, 4-16:1) [mitochondrial membrane] → 1.34984 cardiolipin backbone [mitochondrial membrane] + 0.256429 C16:0 chain [cytoplasm] + 0.763239 C16:1 chain [cytoplasm]
   Note: NOTES: pseudo-reaction part of the SLIMEr formalism (PR #112); units in mg/gDWh

964. cardiolipin (1-16:1, 2-16:1, 3-16:1, 4-16:1) [mitochondrial membrane] SLIME rxn (r_4111)
   cardiolipin (1-16:1, 2-16:1, 3-16:1, 4-16:1) [mitochondrial membrane] → 1.3458 cardiolipin backbone [mitochondrial membrane] + 1.01765 C16:1 chain [cytoplasm]
   Note: NOTES: pseudo-reaction part of the SLIMEr formalism (PR #112); units in mg/gDWh

965. cardiolipin (1-16:1, 2-16:1, 3-18:0, 4-16:1) [mitochondrial membrane] SLIME rxn (r_4112)
   cardiolipin (1-16:1, 2-16:1, 3-18:0, 4-16:1) [mitochondrial membrane] → 1.37789 cardiolipin backbone [mitochondrial membrane] + 0.763239 C16:1 chain [cytoplasm] + 0.284483 C18:0 chain [cytoplasm]
   Note: NOTES: pseudo-reaction part of the SLIMEr formalism (PR #112); units in mg/gDWh

966. cardiolipin (1-16:1, 2-16:1, 3-18:1, 4-16:1) [mitochondrial membrane] SLIME rxn (r_4113)
   cardiolipin (1-16:1, 2-16:1, 3-18:1, 4-16:1) [mitochondrial membrane] → 1.37386 cardiolipin backbone [mitochondrial membrane] + 0.763239 C16:1 chain [cytoplasm] + 0.282467 C18:1 chain [cytoplasm]
   Note: NOTES: pseudo-reaction part of the SLIMEr formalism (PR #112); units in mg/gDWh

967. cardiolipin (1-16:1, 2-16:1, 3-16:0, 4-18:1) [mitochondrial membrane] SLIME rxn (r_4114)
   cardiolipin (1-16:1, 2-16:1, 3-16:0, 4-18:1) [mitochondrial membrane] → 1.37789 cardiolipin backbone [mitochondrial membrane] + 0.256429 C16:0 chain [cytoplasm] + 0.508826 C16:1 chain [cytoplasm] + 0.282467 C18:1 chain [cytoplasm]
   Note: NOTES: pseudo-reaction part of the SLIMEr formalism (PR #112); units in mg/gDWh

968. cardiolipin (1-16:1, 2-16:1, 3-16:1, 4-18:1) [mitochondrial membrane] SLIME rxn (r_4115)
   cardiolipin (1-16:1, 2-16:1, 3-16:1, 4-18:1) [mitochondrial membrane] → 1.37386 cardiolipin backbone [mitochondrial membrane] + 0.763239 C16:1 chain [cytoplasm] + 0.282467 C18:1 chain [cytoplasm]
   Note: NOTES: pseudo-reaction part of the SLIMEr formalism (PR #112); units in mg/gDWh

969. cardiolipin (1-18:0, 2-16:1, 3-16:0, 4-16:1) [mitochondrial membrane] SLIME rxn (r_4116)
   cardiolipin (1-18:0, 2-16:1, 3-16:0, 4-16:1) [mitochondrial membrane] → 1.37991 cardiolipin backbone [mitochondrial membrane] + 0.256429 C16:0 chain [cytoplasm] + 0.508826 C16:1 chain [cytoplasm] + 0.284483 C18:0 chain [cytoplasm]
   Note: NOTES: pseudo-reaction part of the SLIMEr formalism (PR #112); units in mg/gDWh

970. cardiolipin (1-18:0, 2-16:1, 3-16:1, 4-16:1) [mitochondrial membrane] SLIME rxn (r_4117)
   cardiolipin (1-18:0, 2-16:1, 3-16:1, 4-16:1) [mitochondrial membrane] → 1.37587 cardiolipin backbone [mitochondrial membrane] + 0.763239 C16:1 chain [cytoplasm] + 0.284483 C18:0 chain [cytoplasm]
   Note: NOTES: pseudo-reaction part of the SLIMEr formalism (PR #112); units in mg/gDWh

971. cardiolipin (1-18:0, 2-16:1, 3-18:0, 4-16:1) [mitochondrial membrane] SLIME rxn (r_4118)
   cardiolipin (1-18:0, 2-16:1, 3-18:0, 4-16:1) [mitochondrial membrane] → 1.40796 cardiolipin backbone [mitochondrial membrane] + 0.508826 C16:1 chain [cytoplasm] + 0.568965 C18:0 chain [cytoplasm]
   Note: NOTES: pseudo-reaction part of the SLIMEr formalism (PR #112); units in mg/gDWh

972. cardiolipin (1-18:0, 2-16:1, 3-18:1, 4-16:1) [mitochondrial membrane] SLIME rxn (r_4119)
   cardiolipin (1-18:0, 2-16:1, 3-18:1, 4-16:1) [mitochondrial membrane] → 1.40393 cardiolipin backbone [mitochondrial membrane] + 0.508826 C16:1 chain [cytoplasm] + 0.284483 C18:0 chain [cytoplasm] + 0.282467 C18:1 chain [cytoplasm]
   Note: NOTES: pseudo-reaction part of the SLIMEr formalism (PR #112); units in mg/gDWh

973. cardiolipin (1-18:0, 2-16:1, 3-16:0, 4-18:1) [mitochondrial membrane] SLIME rxn (r_4120)
   cardiolipin (1-18:0, 2-16:1, 3-16:0, 4-18:1) [mitochondrial membrane] → 1.40796 cardiolipin backbone [mitochondrial membrane] + 0.256429 C16:0 chain [cytoplasm] + 0.254413 C16:1 chain [cytoplasm] + 0.284483 C18:0 chain [cytoplasm] + 0.282467 C18:1 chain [cytoplasm]
   Note: NOTES: pseudo-reaction part of the SLIMEr formalism (PR #112); units in mg/gDWh

974. cardiolipin (1-18:0, 2-16:1, 3-16:1, 4-18:1) [mitochondrial membrane] SLIME rxn (r_4121)
   cardiolipin (1-18:0, 2-16:1, 3-16:1, 4-18:1) [mitochondrial membrane] → 1.40393 cardiolipin backbone [mitochondrial membrane] + 0.508826 C16:1 chain [cytoplasm] + 0.284483 C18:0 chain [cytoplasm] + 0.282467 C18:1 chain [cytoplasm]
   Note: NOTES: pseudo-reaction part of the SLIMEr formalism (PR #112); units in mg/gDWh

975. cardiolipin (1-18:1, 2-16:1, 3-16:0, 4-16:1) [mitochondrial membrane] SLIME rxn (r_4122)
   cardiolipin (1-18:1, 2-16:1, 3-16:0, 4-16:1) [mitochondrial membrane] → 1.37789 cardiolipin backbone [mitochondrial membrane] + 0.256429 C16:0 chain [cytoplasm] + 0.508826 C16:1 chain [cytoplasm] + 0.282467 C18:1 chain [cytoplasm]
   Note: NOTES: pseudo-reaction part of the SLIMEr formalism (PR #112); units in mg/gDWh

976. cardiolipin (1-18:1, 2-16:1, 3-16:1, 4-16:1) [mitochondrial membrane] SLIME rxn (r_4123)
   cardiolipin (1-18:1, 2-16:1, 3-16:1, 4-16:1) [mitochondrial membrane] → 1.37386 cardiolipin backbone [mitochondrial membrane] + 0.763239 C16:1 chain [cytoplasm] + 0.282467 C18:1 chain [cytoplasm]
   Note: NOTES: pseudo-reaction part of the SLIMEr formalism (PR #112); units in mg/gDWh

977. cardiolipin (1-18:1, 2-16:1, 3-18:0, 4-16:1) [mitochondrial membrane] SLIME rxn (r_4124)
   cardiolipin (1-18:1, 2-16:1, 3-18:0, 4-16:1) [mitochondrial membrane] → 1.40594 cardiolipin backbone [mitochondrial membrane] + 0.508826 C16:1 chain [cytoplasm] + 0.284483 C18:0 chain [cytoplasm] + 0.282467 C18:1 chain [cytoplasm]
   Note: NOTES: pseudo-reaction part of the SLIMEr formalism (PR #112); units in mg/gDWh

978. cardiolipin (1-18:1, 2-16:1, 3-18:1, 4-16:1) [mitochondrial membrane] SLIME rxn (r_4125)
   cardiolipin (1-18:1, 2-16:1, 3-18:1, 4-16:1) [mitochondrial membrane] → 1.40191 cardiolipin backbone [mitochondrial membrane] + 0.508826 C16:1 chain [cytoplasm] + 0.564934 C18:1 chain [cytoplasm]
   Note: NOTES: pseudo-reaction part of the SLIMEr formalism (PR #112); units in mg/gDWh

979. cardiolipin (1-18:1, 2-16:1, 3-16:0, 4-18:1) [mitochondrial membrane] SLIME rxn (r_4126)
   cardiolipin (1-18:1, 2-16:1, 3-16:0, 4-18:1) [mitochondrial membrane] → 1.40594 cardiolipin backbone [mitochondrial membrane] + 0.256429 C16:0 chain [cytoplasm] + 0.254413 C16:1 chain [cytoplasm] + 0.564934 C18:1 chain [cytoplasm]
   Note: NOTES: pseudo-reaction part of the SLIMEr formalism (PR #112); units in mg/gDWh

980. cardiolipin (1-18:1, 2-16:1, 3-16:1, 4-18:1) [mitochondrial membrane] SLIME rxn (r_4127)
   cardiolipin (1-18:1, 2-16:1, 3-16:1, 4-18:1) [mitochondrial membrane] → 1.40191 cardiolipin backbone [mitochondrial membrane] + 0.508826 C16:1 chain [cytoplasm] + 0.564934 C18:1 chain [cytoplasm]
   Note: NOTES: pseudo-reaction part of the SLIMEr formalism (PR #112); units in mg/gDWh

981. cardiolipin (1-16:0, 2-18:1, 3-16:0, 4-16:1) [mitochondrial membrane] SLIME rxn (r_4128)
   cardiolipin (1-16:0, 2-18:1, 3-16:0, 4-16:1) [mitochondrial membrane] → 1.37991 cardiolipin backbone [mitochondrial membrane] + 0.512858 C16:0 chain [cytoplasm] + 0.254413 C16:1 chain [cytoplasm] + 0.282467 C18:1 chain [cytoplasm]
   Note: NOTES: pseudo-reaction part of the SLIMEr formalism (PR #112); units in mg/gDWh

982. cardiolipin (1-16:0, 2-18:1, 3-16:1, 4-16:1) [mitochondrial membrane] SLIME rxn (r_4129)
   cardiolipin (1-16:0, 2-18:1, 3-16:1, 4-16:1) [mitochondrial membrane] → 1.37587 cardiolipin backbone [mitochondrial membrane] + 0.256429 C16:0 chain [cytoplasm] + 0.508826 C16:1 chain [cytoplasm] + 0.282467 C18:1 chain [cytoplasm]
   Note: NOTES: pseudo-reaction part of the SLIMEr formalism (PR #112); units in mg/gDWh

983. cardiolipin (1-16:0, 2-18:1, 3-18:0, 4-16:1) [mitochondrial membrane] SLIME rxn (r_4130)
   cardiolipin (1-16:0, 2-18:1, 3-18:0, 4-16:1) [mitochondrial membrane] → 1.40796 cardiolipin backbone [mitochondrial membrane] + 0.256429 C16:0 chain [cytoplasm] + 0.254413 C16:1 chain [cytoplasm] + 0.284483 C18:0 chain [cytoplasm] + 0.282467 C18:1 chain [cytoplasm]
   Note: NOTES: pseudo-reaction part of the SLIMEr formalism (PR #112); units in mg/gDWh

984. cardiolipin (1-16:0, 2-18:1, 3-18:1, 4-16:1) [mitochondrial membrane] SLIME rxn (r_4131)
   cardiolipin (1-16:0, 2-18:1, 3-18:1, 4-16:1) [mitochondrial membrane] → 1.40393 cardiolipin backbone [mitochondrial membrane] + 0.256429 C16:0 chain [cytoplasm] + 0.254413 C16:1 chain [cytoplasm] + 0.564934 C18:1 chain [cytoplasm]
   Note: NOTES: pseudo-reaction part of the SLIMEr formalism (PR #112); units in mg/gDWh

985. cardiolipin (1-16:0, 2-18:1, 3-16:0, 4-18:1) [mitochondrial membrane] SLIME rxn (r_4132)
   cardiolipin (1-16:0, 2-18:1, 3-16:0, 4-18:1) [mitochondrial membrane] → 1.40796 cardiolipin backbone [mitochondrial membrane] + 0.512858 C16:0 chain [cytoplasm] + 0.564934 C18:1 chain [cytoplasm]
   Note: NOTES: pseudo-reaction part of the SLIMEr formalism (PR #112); units in mg/gDWh

986. cardiolipin (1-16:0, 2-18:1, 3-16:1, 4-18:1) [mitochondrial membrane] SLIME rxn (r_4133)
   cardiolipin (1-16:0, 2-18:1, 3-16:1, 4-18:1) [mitochondrial membrane] → 1.40393 cardiolipin backbone [mitochondrial membrane] + 0.256429 C16:0 chain [cytoplasm] + 0.254413 C16:1 chain [cytoplasm] + 0.564934 C18:1 chain [cytoplasm]
   Note: NOTES: pseudo-reaction part of the SLIMEr formalism (PR #112); units in mg/gDWh

987. cardiolipin (1-16:1, 2-18:1, 3-16:0, 4-16:1) [mitochondrial membrane] SLIME rxn (r_4134)
   cardiolipin (1-16:1, 2-18:1, 3-16:0, 4-16:1) [mitochondrial membrane] → 1.37789 cardiolipin backbone [mitochondrial membrane] + 0.256429 C16:0 chain [cytoplasm] + 0.508826 C16:1 chain [cytoplasm] + 0.282467 C18:1 chain [cytoplasm]
   Note: NOTES: pseudo-reaction part of the SLIMEr formalism (PR #112); units in mg/gDWh

988. cardiolipin (1-16:1, 2-18:1, 3-16:1, 4-16:1) [mitochondrial membrane] SLIME rxn (r_4135)
   cardiolipin (1-16:1, 2-18:1, 3-16:1, 4-16:1) [mitochondrial membrane] → 1.37386 cardiolipin backbone [mitochondrial membrane] + 0.763239 C16:1 chain [cytoplasm] + 0.282467 C18:1 chain [cytoplasm]
   Note: NOTES: pseudo-reaction part of the SLIMEr formalism (PR #112); units in mg/gDWh

989. cardiolipin (1-16:1, 2-18:1, 3-18:0, 4-16:1) [mitochondrial membrane] SLIME rxn (r_4136)
   cardiolipin (1-16:1, 2-18:1, 3-18:0, 4-16:1) [mitochondrial membrane] → 1.40594 cardiolipin backbone [mitochondrial membrane] + 0.508826 C16:1 chain [cytoplasm] + 0.284483 C18:0 chain [cytoplasm] + 0.282467 C18:1 chain [cytoplasm]
   Note: NOTES: pseudo-reaction part of the SLIMEr formalism (PR #112); units in mg/gDWh

990. cardiolipin (1-16:1, 2-18:1, 3-18:1, 4-16:1) [mitochondrial membrane] SLIME rxn (r_4137)
   cardiolipin (1-16:1, 2-18:1, 3-18:1, 4-16:1) [mitochondrial membrane] → 1.40191 cardiolipin backbone [mitochondrial membrane] + 0.508826 C16:1 chain [cytoplasm] + 0.564934 C18:1 chain [cytoplasm]
   Note: NOTES: pseudo-reaction part of the SLIMEr formalism (PR #112); units in mg/gDWh

991. cardiolipin (1-16:1, 2-18:1, 3-16:0, 4-18:1) [mitochondrial membrane] SLIME rxn (r_4138)
   cardiolipin (1-16:1, 2-18:1, 3-16:0, 4-18:1) [mitochondrial membrane] → 1.40594 cardiolipin backbone [mitochondrial membrane] + 0.256429 C16:0 chain [cytoplasm] + 0.254413 C16:1 chain [cytoplasm] + 0.564934 C18:1 chain [cytoplasm]
   Note: NOTES: pseudo-reaction part of the SLIMEr formalism (PR #112); units in mg/gDWh

992. cardiolipin (1-16:1, 2-18:1, 3-16:1, 4-18:1) [mitochondrial membrane] SLIME rxn (r_4139)
   cardiolipin (1-16:1, 2-18:1, 3-16:1, 4-18:1) [mitochondrial membrane] → 1.40191 cardiolipin backbone [mitochondrial membrane] + 0.508826 C16:1 chain [cytoplasm] + 0.564934 C18:1 chain [cytoplasm]
   Note: NOTES: pseudo-reaction part of the SLIMEr formalism (PR #112); units in mg/gDWh

993. cardiolipin (1-18:1, 2-18:1, 3-16:0, 4-16:1) [mitochondrial membrane] SLIME rxn (r_4140)
   cardiolipin (1-18:1, 2-18:1, 3-16:0, 4-16:1) [mitochondrial membrane] → 1.40594 cardiolipin backbone [mitochondrial membrane] + 0.256429 C16:0 chain [cytoplasm] + 0.254413 C16:1 chain [cytoplasm] + 0.564934 C18:1 chain [cytoplasm]
   Note: NOTES: pseudo-reaction part of the SLIMEr formalism (PR #112); units in mg/gDWh

994. cardiolipin (1-18:1, 2-18:1, 3-16:1, 4-16:1) [mitochondrial membrane] SLIME rxn (r_4141)
   cardiolipin (1-18:1, 2-18:1, 3-16:1, 4-16:1) [mitochondrial membrane] → 1.40191 cardiolipin backbone [mitochondrial membrane] + 0.508826 C16:1 chain [cytoplasm] + 0.564934 C18:1 chain [cytoplasm]
   Note: NOTES: pseudo-reaction part of the SLIMEr formalism (PR #112); units in mg/gDWh

995. cardiolipin (1-18:1, 2-18:1, 3-18:0, 4-16:1) [mitochondrial membrane] SLIME rxn (r_4142)
   cardiolipin (1-18:1, 2-18:1, 3-18:0, 4-16:1) [mitochondrial membrane] → 1.434 cardiolipin backbone [mitochondrial membrane] + 0.254413 C16:1 chain [cytoplasm] + 0.284483 C18:0 chain [cytoplasm] + 0.564934 C18:1 chain [cytoplasm]
   Note: NOTES: pseudo-reaction part of the SLIMEr formalism (PR #112); units in mg/gDWh

996. cardiolipin (1-18:1, 2-18:1, 3-18:1, 4-16:1) [mitochondrial membrane] SLIME rxn (r_4143)
   cardiolipin (1-18:1, 2-18:1, 3-18:1, 4-16:1) [mitochondrial membrane] → 1.42997 cardiolipin backbone [mitochondrial membrane] + 0.254413 C16:1 chain [cytoplasm] + 0.8474 C18:1 chain [cytoplasm]
   Note: NOTES: pseudo-reaction part of the SLIMEr formalism (PR #112); units in mg/gDWh

997. cardiolipin (1-18:1, 2-18:1, 3-16:0, 4-18:1) [mitochondrial membrane] SLIME rxn (r_4144)
   cardiolipin (1-18:1, 2-18:1, 3-16:0, 4-18:1) [mitochondrial membrane] → 1.434 cardiolipin backbone [mitochondrial membrane] + 0.256429 C16:0 chain [cytoplasm] + 0.8474 C18:1 chain [cytoplasm]
   Note: NOTES: pseudo-reaction part of the SLIMEr formalism (PR #112); units in mg/gDWh

998. cardiolipin (1-18:1, 2-18:1, 3-16:1, 4-18:1) [mitochondrial membrane] SLIME rxn (r_4145)
   cardiolipin (1-18:1, 2-18:1, 3-16:1, 4-18:1) [mitochondrial membrane] → 1.42997 cardiolipin backbone [mitochondrial membrane] + 0.254413 C16:1 chain [cytoplasm] + 0.8474 C18:1 chain [cytoplasm]
   Note: NOTES: pseudo-reaction part of the SLIMEr formalism (PR #112); units in mg/gDWh

999. cardiolipin (1-16:0, 2-16:1, 3-18:1, 4-18:1) [mitochondrial membrane] SLIME rxn (r_4146)
   cardiolipin (1-16:0, 2-16:1, 3-18:1, 4-18:1) [mitochondrial membrane] → 1.40393 cardiolipin backbone [mitochondrial membrane] + 0.256429 C16:0 chain [cytoplasm] + 0.254413 C16:1 chain [cytoplasm] + 0.564934 C18:1 chain [cytoplasm]
   Note: NOTES: pseudo-reaction part of the SLIMEr formalism (PR #112); units in mg/gDWh

1000. cardiolipin (1-16:1, 2-16:1, 3-18:1, 4-18:1) [mitochondrial membrane] SLIME rxn (r_4147)
   cardiolipin (1-16:1, 2-16:1, 3-18:1, 4-18:1) [mitochondrial membrane] → 1.40191 cardiolipin backbone [mitochondrial membrane] + 0.508826 C16:1 chain [cytoplasm] + 0.564934 C18:1 chain [cytoplasm]
   Note: NOTES: pseudo-reaction part of the SLIMEr formalism (PR #112); units in mg/gDWh

1001. cardiolipin (1-18:0, 2-16:1, 3-18:1, 4-18:1) [mitochondrial membrane] SLIME rxn (r_4148)
   cardiolipin (1-18:0, 2-16:1, 3-18:1, 4-18:1) [mitochondrial membrane] → 1.43198 cardiolipin backbone [mitochondrial membrane] + 0.254413 C16:1 chain [cytoplasm] + 0.284483 C18:0 chain [cytoplasm] + 0.564934 C18:1 chain [cytoplasm]
   Note: NOTES: pseudo-reaction part of the SLIMEr formalism (PR #112); units in mg/gDWh

1002. cardiolipin (1-18:1, 2-16:1, 3-18:1, 4-18:1) [mitochondrial membrane] SLIME rxn (r_4149)
   cardiolipin (1-18:1, 2-16:1, 3-18:1, 4-18:1) [mitochondrial membrane] → 1.42997 cardiolipin backbone [mitochondrial membrane] + 0.254413 C16:1 chain [cytoplasm] + 0.8474 C18:1 chain [cytoplasm]
   Note: NOTES: pseudo-reaction part of the SLIMEr formalism (PR #112); units in mg/gDWh

1003. cardiolipin (1-16:0, 2-18:1, 3-18:1, 4-18:1) [mitochondrial membrane] SLIME rxn (r_4150)
   cardiolipin (1-16:0, 2-18:1, 3-18:1, 4-18:1) [mitochondrial membrane] → 1.43198 cardiolipin backbone [mitochondrial membrane] + 0.256429 C16:0 chain [cytoplasm] + 0.8474 C18:1 chain [cytoplasm]
   Note: NOTES: pseudo-reaction part of the SLIMEr formalism (PR #112); units in mg/gDWh

1004. cardiolipin (1-16:1, 2-18:1, 3-18:1, 4-18:1) [mitochondrial membrane] SLIME rxn (r_4151)
   cardiolipin (1-16:1, 2-18:1, 3-18:1, 4-18:1) [mitochondrial membrane] → 1.42997 cardiolipin backbone [mitochondrial membrane] + 0.254413 C16:1 chain [cytoplasm] + 0.8474 C18:1 chain [cytoplasm]
   Note: NOTES: pseudo-reaction part of the SLIMEr formalism (PR #112); units in mg/gDWh

1005. ATP:alpha-D-galactose 1-phosphotransferase (r_4222)
   ATP + alpha-D-Galactose → ADP + alpha-D-galactose 1-phosphate + H+  (cytoplasm)
   Genes: G8BNM0_TETPH or G8C0C5_TETPH
   Note: NOTES: added after new annotation (PR #142)

1006. Sodium transport ATPase 5 (EC 3.6.3.7) (r_4224)
   ATP [cytoplasm] + H2O [cytoplasm] + sodium [cytoplasm] → ADP [cytoplasm] + H+ [cytoplasm] + phosphate [cytoplasm] + sodium [extracellular]
   Genes: G8BNJ9_TETPH
   Note: NOTES: added after new annotation (PR #142)

1007. 2-O-(6-phospho-alpha-D-mannosyl)-D-glycerate 6-phosphomannohydrolase (r_4245), EC 3.2.1.24
   H2O + 2-O-(6-phospho-alpha-D-mannosyl)-D-glycerate → D-mannose 6-phosphate + D-Glycerate  (vacuole)
   Genes: G8BVJ7_TETPH
   Note: NOTES: added after new annotation (PR #142)

1008. D-mannose 6-phosphate transport (reversible) (r_4620_REV)
   D-mannose 6-phosphate [vacuole] → D-mannose 6-phosphate [cytoplasm]
   Note: NOTES: added after Gapfilling (PR #185); MNXR101385

1009. D-mannose 6-phosphate transport (r_4620)
   D-mannose 6-phosphate [cytoplasm] → D-mannose 6-phosphate [vacuole]
   Note: NOTES: added after Gapfilling (PR #185); MNXR101385

1010. Mannose 6-phosphate transport via diffusion (extracellular to periplasm) (reversible) (r_4456_REV)
   D-mannose 6-phosphate [cytoplasm] → D-mannose 6-phosphate [extracellular]
   Note: NOTES: added after the Biolog update (PR #149); seed:rxn08880;D-mannose 6-phosphate_P Source

1011. Mannose 6-phosphate transport via diffusion (extracellular to periplasm) (r_4456)
   D-mannose 6-phosphate [extracellular] → D-mannose 6-phosphate [cytoplasm]
   Note: NOTES: added after the Biolog update (PR #149); seed:rxn08880;D-mannose 6-phosphate_P Source

1012. Alpha-mannosidase (EC 3.2.1.24) (Alpha-D-mannoside mannohydrolase) (r_4246)
   H2O + alpha-D-mannoside → alpha-D-mannopyranose + non glycosylated sugar acceptor  (vacuole)
   Genes: G8BVJ7_TETPH
   Note: NOTES: added after new annotation (PR #142)

1013. nitric oxide, NADPH2:oxygen oxidoreductase (r_4254), EC 1.14.12.17
   NADH + 2 oxygen + 2 nitric oxide → H+ + NAD + 2 nitrate  (cytoplasm)
   Genes: G8BNV9_TETPH
   Note: NOTES: added after new annotation (PR #142)

1014. nitrate transport via diffusion (extracellular to periplasm) (r_5208)
   nitrate [cytoplasm] → nitrate [extracellular]
   Note: NOTES: added after Gapfilling;

1015. nitrate transport via diffusion (extracellular to periplasm) (reversible) (r_5208_REV)
   nitrate [extracellular] → nitrate [cytoplasm]
   Note: NOTES: added after Gapfilling;

1016. Flavohemoprotein (EC 1.14.12.17) (Flavohemoglobin) (Hemoglobin-like protein) (Nitric oxide dioxygenase) (NO oxygenase) (NOD) (r_4255)
   NADPH + 2 oxygen + 2 nitric oxide → H+ + NADP(+) + 2 nitrate  (cytoplasm)
   Genes: G8BNV9_TETPH
   Note: NOTES: added after new annotation (PR #142)

1017. Putative lipoate-protein ligase A (EC 6.3.1.20) (Altered inheritance rate of mitochondria protein 22) (r_4256)
   ATP + H+ + (R)-Lipoate → diphosphate + Lipoyl-AMP  (cytoplasm)
   Genes: G8C1S2_TETPH
   Note: NOTES: added after new annotation (PR #142)

1018. [lipoyl-carrier protein]-L-lysine:lipoate ligase (AMP-forming) (r_4258), EC 6.3.1.20
   ATP + (R)-Lipoate + Apoprotein → AMP + diphosphate + Protein N6-(lipoyl)lysine  (cytoplasm)
   Genes: G8C1S2_TETPH
   Note: NOTES: added after new annotation (PR #142)

1019. diphthine:ammonia ligase (AMP-forming) (r_4278), EC 6.3.1.14
   ammonium + ATP + Peptide diphthine → AMP + diphosphate + H+ + Peptide diphthamide  (cytoplasm)
   Genes: G8BR46_TETPH
   Note: NOTES: added after new annotation (PR #142)

1020. Putative esterase YMR210W (EC 3.1.1.-) (r_4309)
   H2O + 1-oleoyl-sn-glycerol → glycerol + H+ + oleate  (cytoplasm)
   Genes: G8BVH5_TETPH
   Note: NOTES: added after new annotation (PR #142)

1021. glycerol transport via channel (r_1172)
   glycerol [cytoplasm] → glycerol [extracellular]
   Genes: G8BUS4_TETPH

1022. glycerol transport (r_1171)
   glycerol [extracellular] + H+ [extracellular] → glycerol [cytoplasm] + H+ [cytoplasm]
   Genes: G8BYV6_TETPH

1023. glycerol transport, lipid particle-cytoplasm (reversible) (r_3597_REV)
   glycerol [cytoplasm] → glycerol [lipid particle]

1024. glycerol transport, lipid particle-cytoplasm (r_3597)
   glycerol [lipid particle] → glycerol [cytoplasm]

1025. oleate [cytoplasm] SLIME rxn (r_3978)
   oleate → 0.281459 fatty acid backbone + 0.282467 C18:1 chain  (cytoplasm)
   Note: NOTES: pseudo-reaction part of the SLIMEr formalism (PR #112); units in mg/gDWh

1026. lipid backbone pseudoreaction (r_4063)
   0.0069103 1-phosphatidyl-1D-myo-inositol backbone + 0.0265829 ergosterol + 0.0068058 ergosterol ester backbone + 0.0014801 fatty acid backbone + 0.0059508 phosphatidyl-L-serine backbone + 0.025783 phosphatidylcholine backbone + 0.0069293 phosphatidylethanolamine backbone + 0.0068571 triglyceride backbone → lipid backbone  (cytoplasm)
   Note: NOTES: pseudo-reaction part of the SLIMEr formalism (PR #112); units in mg/gDWh

1027. octadecenoate (n-C18:1) transport, cytoplasm-peroxisome (r_2231)
   oleate [cytoplasm] → oleate [peroxisome]
   Genes: G8BPD5_TETPH and G8BSD7_TETPH

1028. octadecenoate (n-C18:1) transport, cytoplasm-peroxisome (reversible) (r_2231_REV)
   oleate [peroxisome] → oleate [cytoplasm]
   Genes: G8BPD5_TETPH and G8BSD7_TETPH

1029. oleate transport, cytoplasm-ER membrane (r_3513)
   oleate [cytoplasm] → oleate [endoplasmic reticulum membrane]

1030. oleate transport, cytoplasm-ER membrane (reversible) (r_3513_REV)
   oleate [endoplasmic reticulum membrane] → oleate [cytoplasm]

1031. octadecenoate (n-C18:1) transport, cytoplasm-lipid particle (r_3574)
   oleate [cytoplasm] → oleate [lipid particle]

1032. octadecenoate (n-C18:1) transport, cytoplasm-lipid particle (reversible) (r_3574_REV)
   oleate [lipid particle] → oleate [cytoplasm]

1033. oleate transport (r_4613)
   oleate [cytoplasm] → oleate [mitochondrion]
   Note: NOTES: added after Gapfilling (PR #185); MNXR99110

1034. oleate transport (reversible) (r_4613_REV)
   oleate [mitochondrion] → oleate [cytoplasm]
   Note: NOTES: added after Gapfilling (PR #185); MNXR99110

1035. octadecenoate (n-C18:1) transport (reversible) (r_2192_REV)
   oleate [cytoplasm] → oleate [extracellular]

1036. octadecenoate (n-C18:1) transport (r_2192)
   oleate [extracellular] → oleate [cytoplasm]

1037. oleate transport, cell envelope-cytoplasm (reversible) (r_3611_REV)
   oleate [cytoplasm] → oleate [cell envelope]

1038. oleate transport, cell envelope-cytoplasm (r_3611)
   oleate [cell envelope] → oleate [cytoplasm]

1039. Iron sulfur cluster assembly protein 2, mitochondrial (Iron sulfur cluster scaffold protein 2) (r_4325)
   S-sulfanyl-[L-cysteine desulfurase] + [disordered-form [Fe-S] cluster scaffold protein] → S-sulfanyl-[cysteine desulfurase]-[disordered-form scaffold protein] complex  (mitochondrion)
   Genes: G8BUM4_TETPH or G8BVT4_TETPH
   Note: NOTES: added after new annotation (PR #142)

1040. Maltodextrin glucosidase (maltotriose) (r_4400), EC 3.2.1.20
   H2O + alpha-maltotriose → D-glucose + maltose  (extracellular)
   Note: NOTES: added after the Biolog update (PR #149); seed:rxn05746;alpha-maltotriose_C Source

1041. alpha-glucosidase (reversible) (r_4420_REV), EC 3.2.1.20
   D-fructose + D-glucose → H2O + turanose  (extracellular)
   Note: NOTES: added after the Biolog update (PR #149); sabiork:11699;turanose_C Source

1042. alpha-glucosidase (r_4420), EC 3.2.1.20
   H2O + turanose → D-fructose + D-glucose  (extracellular)
   Note: NOTES: added after the Biolog update (PR #149); sabiork:11699;turanose_C Source

1043. Pyrophosphate transport in via proton symport (r_4460)
   2 H+ [extracellular] + diphosphate [extracellular] → diphosphate [cytoplasm] + 2 H+ [cytoplasm]
   Note: NOTES: added after the Biolog update (PR #149); seed:rxn11395;diphosphate_P Source

1044. AMP transport in/out via proton symport (r_4463)
   H+ [extracellular] + AMP [extracellular] → AMP [cytoplasm] + H+ [cytoplasm]
   Note: NOTES: added after the Biolog update (PR #149); seed:rxn05497;AMP_P Source

1045. CMP transport in/out via proton symport (r_4466)
   H+ [extracellular] + CMP [extracellular] → CMP [cytoplasm] + H+ [cytoplasm]
   Note: NOTES: added after the Biolog update (PR #149); seed:rxn05525;CMP_P Source

1046. R06790 (r_4568)
   H+ + phenylacetic acid → 4-hydroxyphenyl acetate  (cytoplasm)
   Note: NOTES: metabolites observed in metabolomics data (PR #156)

1047. Dihydroxy-acid dehydratase, mitochondrial (r_4577)
   3-methyl-2-oxobutanoate → 3-hydroxy-3-methyl-2-oxobutanoate  (cytoplasm)
   Note: NOTES: metabolites observed in metabolomics data (PR #156)

1048. Ketol-acid reductoisomerase, mitochondrial (r_4578)
   NADPH + 2-acetyllactic acid → H+ + NADP(+) + 3-hydroxy-3-methyl-2-oxobutanoate  (cytoplasm)
   Note: NOTES: metabolites observed in metabolomics data (PR #156)

1049. stachyose synthase (r_4586), EC 2.4.1.-
   sucrose + stachyose → 2 raffinose  (cytoplasm)
   Note: NOTES: metabolites observed in metabolomics data (PR #156)

1050. phosphate transport (r_4607)
   phosphate [cytoplasm] → phosphate [Golgi]
   Note: NOTES: added after Gapfilling (PR #185); MNXR102871

1051. UDP transport (r_4609)
   UDP [cytoplasm] → UDP [Golgi]
   Note: NOTES: added after Gapfilling (PR #185); MNXR105076

1052. UDP transport (r_4610)
   UDP [cytoplasm] → UDP [nucleus]
   Note: NOTES: added after Gapfilling (PR #185); MNXR105076

1053. ATP transport (r_4619), EC 2.7.4.6
   ATP [cytoplasm] + ADP [vacuole] → ADP [cytoplasm] + ATP [vacuole]
   Note: NOTES: added after Gapfilling (PR #185); MNXR96123

1054. ATP transport (r_4624), EC 2.7.4.6
   ATP [cytoplasm] + ADP [endoplasmic reticulum membrane] → ADP [cytoplasm] + ATP [endoplasmic reticulum membrane]
   Note: NOTES: added after Gapfilling (PR #185); MNXR96123

1055. MNXR100447 (r_4950)
   ATP [cytoplasm] + glutathione [extracellular] + H2O [cytoplasm] → ADP [cytoplasm] + glutathione [cytoplasm] + H+ [cytoplasm] + phosphate [cytoplasm]
   Genes: G8C1G0_TETPH

1056. reduced glutathione via ABC system (r_0964)
   ATP [cytoplasm] + glutathione [cytoplasm] + H2O [cytoplasm] → ADP [cytoplasm] + glutathione [vacuole] + H+ [cytoplasm] + phosphate [cytoplasm]
   Genes: G8BUS3_TETPH or G8BP08_TETPH or G8BUU6_TETPH or G8BR76_TETPH or G8BZN3_TETPH

1057. glutathione transport (reversible) (r_1168_REV)
   glutathione [vacuole] → glutathione [cytoplasm]
   Genes: G8BUS3_TETPH or G8BP08_TETPH or G8BUU6_TETPH or G8BR76_TETPH or G8BZN3_TETPH

1058. glutathione transport (r_1168)
   glutathione [cytoplasm] → glutathione [vacuole]
   Genes: G8BUS3_TETPH or G8BP08_TETPH or G8BUU6_TETPH or G8BR76_TETPH or G8BZN3_TETPH

1059. (5-glutamyl)-peptide:amino-acid 5-glutamyltransferase (r_4171), EC 3.4.-.-
   glutathione + H2O → L-cysteinylglycine + L-glutamate  (cytoplasm)
   Genes: G8BXJ6_TETPH and G8BUD5_TETPH
   Note: NOTES: added after new annotation (PR #142)